A KEGG organism pathway
Organism: Rhizobium grahamii (Prokaryotes > Bacteria > Alphaproteobacteria > Rhizobium)
The steps and any description are KEGG's general ones. This genome's genes are matched to them by orthology.

[Reactions]
2,5-Diamino-6-(5-phospho-D-ribosylamino)pyrimidin-4(3H)-one => 5-Amino-6-(5'-phosphoribosylamino)uracil. 2,5-Diamino-6-(5-phospho-D-ribosylamino)pyrimidin-4(3H)-one + H2O <=> 5-Amino-6-(5'-phosphoribosylamino)uracil + Ammonia (R03459, EC 3.5.4.26). Catalysed by diaminohydroxyphosphoribosylaminopyrimidine deaminase / 5-amino-6-(5-phosphoribosylamino)uracil reductase: ribD (FZ934_04140).
5-Amino-6-(5'-phosphoribosylamino)uracil => 5-Amino-6-(5'-phospho-D-ribitylamino)uracil. 5-Amino-6-(5'-phospho-D-ribitylamino)uracil + NADP+ <=> 5-Amino-6-(5'-phosphoribosylamino)uracil + NADPH + H+ (R03458, EC 1.1.1.193). Catalysed by diaminohydroxyphosphoribosylaminopyrimidine deaminase / 5-amino-6-(5-phosphoribosylamino)uracil reductase: ribD.
5-Amino-6-(1-D-ribitylamino)uracil + L-3,4-Dihydroxybutan-2-one 4-phosphate => 6,7-Dimethyl-8-(D-ribityl)lumazine. 5-Amino-6-(1-D-ribitylamino)uracil + L-3,4-Dihydroxybutan-2-one 4-phosphate <=> 6,7-Dimethyl-8-(D-ribityl)lumazine + 2 H2O + Orthophosphate (R04457, EC 2.5.1.78). Catalysed by 6,7-dimethyl-8-ribityllumazine synthase: FZ934_27735.
6,7-Dimethyl-8-(D-ribityl)lumazine => Riboflavin. 2 6,7-Dimethyl-8-(D-ribityl)lumazine <=> Riboflavin + 5-Amino-6-(1-D-ribitylamino)uracil (R00066, EC 2.5.1.9). Catalysed by riboflavin synthase: FZ934_04145.
Reduced FMN => Dimethylbenzimidazole. Reduced FMN + Oxygen <=> Dimethylbenzimidazole + D-Erythrose 4-phosphate + H2O (R09083, EC 1.13.11.79). Catalysed by 5,6-dimethylbenzimidazole synthase: bluB (FZ934_06825).
Dimethylallyl phosphate + Reduced FMN => Prenylated FMNH2. Dimethylallyl phosphate + Reduced FMN <=> Prenylated FMNH2 + Orthophosphate (R11225, EC 2.5.1.129). Catalysed by flavin prenyltransferase: FZ934_20250.
FMN => Reduced FMN. Reduced FMN + NADP+ <=> FMN + NADPH + H+ (R05706, EC 1.5.1.38). Catalysed by FMN reductase: msuE (FZ934_12035).
Prenol => Dimethylallyl phosphate. Prenol + ATP <=> Dimethylallyl phosphate + ADP (R12897, EC 2.7.1.-). Catalysed by hydroxyethylthiazole kinase: thiM (FZ934_19965).

This pathway is Riboflavin metabolism - Rhizobium grahamii.
KEGG pathway rgr00740
Class: Metabolism > Metabolism of cofactors and vitamins
